EMBL GEMs Paenibacillus taiwanensis DSM 18679: Transport, Outer Membrane
Organism: Paenibacillus taiwanensis DSM 18679
18 reactions and 3 genes.
The model file names no subsystems; reactions are grouped by the subsystem or pathway that their identifiers have in BiGG, VMH, KEGG or MetaCyc, so a group may be only a fragment of its pathway.

reaction | equation | compartment | EC | gene rule | PMID
3_4DHBZt2: 3,4DHBZt2 | 3,4-Dihydroxybenzoate [extracellular space] ⇌ 3,4-Dihydroxybenzoate [periplasm] | several | - | - | -
3MBtex: 3-methylbutanoic acid transport via diffusion (extracellular to periplasm) | 3-Methylbutanoic acid [extracellular space] ⇌ 3-Methylbutanoic acid [periplasm] | several | - | WP_028543986.1 or WP_036695765.1 | -
3OXOADPt_ex: 3OXOADPt LPAREN ex RPAREN | 3-Oxoadipate [extracellular space] ⇌ 3-Oxoadipate [periplasm] | several | - | - | -
4HBALDtex: 4-hydroxybenzaldehyde transport via diffusion (extracellular to periplasm) | 4-Hydroxybenzaldehyde [extracellular space] ⇌ 4-Hydroxybenzaldehyde [periplasm] | several | - | WP_028543986.1 or WP_036695765.1 | -
4HBZtex: 4-Hydroxybenzoate transport (extracellular) | 4-Hydroxybenzoate [extracellular space] ⇌ 4-Hydroxybenzoate [periplasm] | several | - | WP_028543986.1 or WP_036695765.1 | -
ADNtex: Adenosine transport via diffusion (extracellular to periplasm) | Adenosine [extracellular space] ⇌ Adenosine [periplasm] | several | - | - | -
ASO4tex: Arsenate transporter (extracellular to periplasm) | Arsenate [extracellular space] ⇌ Arsenate [periplasm] | several | - | WP_028543986.1 or WP_036695765.1 | -
BZALtex: Benzaldehyde transport via diffusion (Extra-organism to periplasm) | Benzaldehyde [periplasm] ⇌ Benzaldehyde [extracellular space] | several | - | WP_028543986.1 or WP_036695765.1 | -
BZtex: Benzoate transport via diffusion (extracellular to periplasm) | Benzoate [extracellular space] ⇌ Benzoate [periplasm] | several | - | WP_028543986.1 or WP_036695765.1 | -
CRO4tex: Cromate transport via diffusion (extracellular to periplasm) | Chromate [extracellular space] ⇌ Chromate [periplasm] | several | - | WP_028543986.1 or WP_036695765.1 | -
GUAtex: Guanine transport via diffusion (extracellular to periplasm) | Guanine [extracellular space] ⇌ Guanine [periplasm] | several | - | WP_028543986.1 or WP_036695765.1 | -
HPAtex: 4-hydroxyphenylacetate transport via diffusion (extracellular to periplasm) | 4-Hydroxyphenylacetate [extracellular space] ⇌ 4-Hydroxyphenylacetate [periplasm] | several | - | WP_036696281.1 | -
IBTtex: Isobutyrate transport via diffusion (extracellular to periplasm) | Isobutyrate [extracellular space] ⇌ Isobutyrate [periplasm] | several | - | WP_028543986.1 or WP_036695765.1 | -
N2tex: Nitrogen exchange, diffusion (extra-organism to periplasm) | Nitrogen [extracellular space] ⇌ Nitrogen [periplasm] | several | - | WP_028543986.1 or WP_036695765.1 | -
OXFOtex: Oxalate:Formate antiporter (extracellular to periplasm) | Oxalate [extracellular space] ⇌ Oxalate [periplasm] | several | - | WP_028543986.1 or WP_036695765.1 | -
PHEMEtiex: Protoheme transport irreversible out via diffusion (periplasm to extracellular) | Protoheme [periplasm] → Protoheme [extracellular space] | several | - | - | -
TOLtex: Toluene  outer membrane porin transport | Toluene [extracellular space] ⇌ Toluene [periplasm] | several | - | WP_028543986.1 or WP_036695765.1 | -
URItex: Uridine transport via diffusion (extracellular to periplasm) | Uridine [extracellular space] ⇌ Uridine [periplasm] | several | - | - | -

Genes: WP_028543986.1, WP_036695765.1, WP_036696281.1